Thiamine metabolism in Rhodotorula sp.
Subsystem of Rhodotorula sp. strain JG-1b (RamanLab/Metabolic-Modelling-of-the-ISS-Microbiome), a genome-scale metabolic model of Rhodotorula sp.. It holds 6 reactions and 3 genes.
The model file names no subsystems; reactions are grouped by the subsystem or pathway that their identifiers have in BiGG, VMH, KEGG or MetaCyc, so a group may be only a fragment of its pathway.

reaction | equation | compartment | EC | gene rule | PMID
rxn00440_c0: thiamine diphosphokinase | ATP + Thiamin -> AMP + H+ + TPP | cytosol | 2.7.6.2 | RHOSPDRAFT_31636 | -
rxn00437_c0: thiamine diphosphate kinase | ATP + TPP -> ADP + Thiamin triphosphate | cytosol | 2.7.4.15, 2.7.6.2 | RHOSPDRAFT_31636 | -
rxn03075_c0: hydroxyethylthiazole kinase | 4-Methyl-5--2-hydroxyethyl-thiazole + ATP -> 4-Methyl-5--2-phosphoethyl-thiazole + ADP + H+ | cytosol | 2.7.1.50 | RHOSPDRAFT_20561 | -
rxn02305_c0: thiamine phosphate diphosphorylase | 4-Amino-2-methyl-5-diphosphomethylpyrimidine + 4-Methyl-5--2-phosphoethyl-thiazole + H+ -> PPi + Thiamine phosphate | cytosol | 2.5.1.3 | RHOSPDRAFT_20561 | -
rxn02484_c0: hydroxymethylpyrimidine kinase ATP | Toxopyrimidine + ATP -> 4-Amino-5-phosphomethyl-2-methylpyrimidine + ADP + H+ | cytosol | 2.7.1.49 | RHOSPDRAFT_17034 | -
rxn03108_c0: phosphomethylpyrimidine kinase | 4-Amino-5-phosphomethyl-2-methylpyrimidine + ATP -> 4-Amino-2-methyl-5-diphosphomethylpyrimidine + ADP | cytosol | 2.7.4.7 | RHOSPDRAFT_17034 | -